Pathway: Sulfur relay system - Microbacterium binotii
KEGG pathway mbin04122
Organism: Microbacterium binotii (Prokaryotes > Bacteria > Actinomycetota > Microbacterium)
Genes are placed on KEGG's reference pathway by orthology. The organism may not use every step.
Only part of this genome's gene assignments is listed here.
Class: Genetic Information Processing > Folding, sorting and degradation

## Interactions and regulation (reference wiring, genes placed by orthology)
- Key: -> activation, -| inhibition, => induced expression, =| repressed expression, --- binding, -+- dissociation, ..> indirect effect, -/- lost interaction, ... state change.
- LXM64_06325 [iscS]/LXM64_07735 [iscS] -> LXM64_08955 [TST]/LXM64_13520 [TST]
- LXM64_06325 [iscS]/LXM64_07735 [iscS] -> LXM64_04250 [moeZR]

## Genes
- mnmA (LXM64_07740): tRNA 2-thiouridine(34) synthase MnmA [K00566; EC 2.8.1.13]
- LXM64_08955: sulfurtransferase [K01011; EC 2.8.1.1, 2.8.1.2]
- LXM64_13520: sulfurtransferase [K01011; EC 2.8.1.1, 2.8.1.2]
- LXM64_04220: molybdenum cofactor biosynthesis protein MoaE [K03635; EC 2.8.1.12]
- moaC (LXM64_04240): cyclic pyranopterin monophosphate synthase MoaC [K03637; EC 4.6.1.17]
- moaA (LXM64_04310): GTP 3',8-cyclase MoaA [K03639; EC 4.1.99.22]
- LXM64_06325: cysteine desulfurase [K04487; EC 2.8.1.7]
- LXM64_07735: cysteine desulfurase [K04487; EC 2.8.1.7]
- LXM64_04250: HesA/MoeB/ThiF family protein [K21147; EC 2.7.7.80, 2.7.7.-, 2.8.1.11, 2.8.1.-]
